# Predicted complex CEACAM7-FGF1-GPC1-HBEGF and others
Organism: Homo sapiens
Complex Portal accession: CPX-22144

Components:
FGF1 (Fibroblast growth factor 1, UniProt P05230)
SDC4 (Syndecan-4, UniProt P31431)
GPC1 (Glypican-1, UniProt P35052)
TGFBR3 (Transforming growth factor beta receptor type 3, UniProt Q03167)
CEACAM7 (Cell adhesion molecule CEACAM7, UniProt Q14002)
HBEGF (Proheparin-binding EGF-like growth factor, UniProt Q99075)

hu.MAP: huMAP3_05136.1
Evidence: machine learning method evidence used in automatic assertion (ECO:0008004)